Organism: Macaca mulatta

Receptors in cell-cell communication lists:
CAV1: listed by ConnectomeDB2025; inferred from the human pair; PMID 20345844

Ligand: IGFBP5